One subsystem of EMBL GEMs Thermobifida cellulosilytica TB100, a genome-scale metabolic model of Thermobifida cellulosilytica TB100: 3 reactions and 1 gene.
The model file names no subsystems; reactions are grouped by the subsystem or pathway that their identifiers have in BiGG, VMH, KEGG or MetaCyc, so a group may be only a fragment of its pathway.

- H2O + Mannotetraose -> D-Mannose + Mannotriose (beta-1,4) in the cytosol. Mannase, encoded by WP_068752942.1.
- H2O + Mannotriose (beta-1,4) -> D-Mannose + Mannobiose (beta-1,4) in the cytosol. Mannase, encoded by WP_068752942.1.
- H2O + Mannobiose (beta-1,4) -> 2 D-Mannose in the cytosol. Mannase, encoded by WP_068752942.1.

Subsystem: Mannan Metabolism